One subsystem of EMBL GEMs Pontibacter akesuensis AKS 1T, a genome-scale metabolic model of Pontibacter akesuensis AKS 1T: 11 reactions and 13 genes.
The model file names no subsystems; reactions are grouped by the subsystem or pathway that their identifiers have in BiGG, VMH, KEGG or MetaCyc, so a group may be only a fragment of its pathway.

reaction | equation | compartment | EC | gene rule | PMID
Oxoglutarate dehydrogenase (dihydrolipoamide S-succinyltransferase) | CoA + S Succinyldihydrolipoamide => Succinyl-CoA + Dihydrolipoamide | cytosol | 2.3.1.61 | WP_068837976.1 | -
Succinyl-CoA synthetase (ADP-forming) | ATP + CoA + Succinate <=> ADP + Phosphate + Succinyl-CoA | cytosol | 6.2.1.5 | WP_068836616.1 and WP_068837107.1 | -
Fumarase | Fumarate + H2O <=> L-Malate | cytosol | 4.2.1.2 | WP_068837721.1 | -
Malate dehydrogenase | L-Malate + NAD+ <=> H+ + NADH + Oxaloacetate | cytosol | 1.1.1.37 | WP_068837031.1 or WP_068838164.1 | -
Citrate synthase | Acetyl-CoA + H2O + Oxaloacetate => Citrate + CoA + H+ | cytosol | 2.3.3.3 | WP_068839462.1 | -
Aconitase | Citrate <=> Isocitrate | cytosol | 4.2.1.3 | WP_068836627.1 | -
Isocitrate dehydrogenase (NADP) | Isocitrate + NADP+ <=> 2-Oxoglutarate + CO2 + NADPH | cytosol | 1.1.1.42 | WP_068837192.1 | -
2-Oxogluterate dehydrogenase | 2-Oxoglutarate + CoA + NAD+ => CO2 + NADH + Succinyl-CoA | cytosol | 2.3.1.61 | WP_068837975.1 and WP_068837976.1 and WP_068837977.1 | -
2 oxoglutarate decarboxylase | 2-Oxoglutarate + H+ => CO2 + Succinic semialdehyde | cytosol | 4.1.1.71 | WP_068836515.1 or WP_068837975.1 | -
Malate dehydrogenase (ubiquinone 8 as acceptor) | L-Malate + Ubiquinone-8 => Oxaloacetate + Ubiquinol-8 | cytosol | - | WP_068837743.1 | -
Malate dehydrogenase (menaquinone 8 as acceptor) | L-Malate + Menaquinone 8 => Menaquinol 8 + Oxaloacetate | cytosol | - | WP_068837743.1 | -

Subsystem: Citric Acid Cycle